beta-Alanine metabolism - Thiomicrospira cyclica
KEGG pathway tcy00410
Organism: Thiomicrospira cyclica (Prokaryotes > Bacteria > other Gammaproteobacteria > Thiomicrospira)
Projected from a reference pathway through KEGG orthologs, so not all of it need apply to this organism.
Class: Metabolism > Metabolism of other amino acids

Reactions
* beta-Alanine => Pantothenate. ATP + (R)-Pantoate + beta-Alanine <=> AMP + Diphosphate + Pantothenate (R02473, EC 6.3.2.1). Catalysed by pantoate--beta-alanine ligase: Thicy_1242.
* L-Aspartate => beta-Alanine. L-Aspartate <=> beta-Alanine + CO2 (R00489, EC 4.1.1.11). Catalysed by aspartate 1-decarboxylase: Thicy_1241.
